Organism: Escherichia coli IAI39
Category: Metabolite Pathway / Metabolic
Propagated by homology from SMP0002078

## Summary
Many bacteria can produce hydrogen sulfide, which can be used as defense system against antibiotics and oxidative stress. This pathway is one of the hydrogen sulfide biosynthesis pathways (totally two). L-Cysteine is transported by L-cysteine ABC transporter and convert to 3-mercaptopyruvic acid by facilitation of aspartate aminotransferase. 3-Mercaptopyruvic acid is later catalyzed to form pyruvic acid and hydrogen sulfide by 3-mercaptopyruvate sulfurtransferase.

## Proteins
Aspartate aminotransferase; 3-mercaptopyruvate sulfurtransferase; Uncharacterized amino-acid ABC transporter ATP-binding protein yecC; Inner membrane amino-acid ABC transporter permease protein yecS;  L-cystine ABC transporter - periplasmic binding protein

## Genes in the diagram
aspC, sseA, yecC, yecS, fliY

## Compounds and other labels in the diagram
3-Mercaptopyruvic acid; Adenosine diphosphate; Adenosine triphosphate; Hydrogen Ion; Hydrogen sulfide; L-Cysteine; L-Glutamic acid; Oxoglutaric acid; Phosphate; Pyruvic acid; Water

## References
PMID 3897210, PMID 3521591, PMID 6378205, PMID 14672665, PMID 7982894, PMID 9205837, PMID 9097040, PMID 9278503, PMID 16738553, PMID 8550423

Pathway: Hydrogen Sulfide Biosynthesis I (SMP0363128)